Protein ubiquitination in Ladona fulva

Class: Protein modification. Proteins placed by automatic annotation (unreviewed entries).

Other members. Genes: J437_LFUL015886 (A0A8K0JUW5), J437_LFUL001972 (A0A8K0JW45), J437_LFUL001227 (A0A8K0JWA1), J437_LFUL003760 (A0A8K0JWJ2), J437_LFUL001406 (A0A8K0JWR3), J437_LFUL004074 (A0A8K0JX09), J437_LFUL004075 (A0A8K0JXN3), J437_LFUL001374 (A0A8K0JXS7), J437_LFUL001285 (A0A8K0JXS8), J437_LFUL003758 (A0A8K0JY45), J437_LFUL006020 (A0A8K0JYT9), J437_LFUL012096 (A0A8K0K122), J437_LFUL003046 (A0A8K0K1M7), J437_LFUL008718 (A0A8K0K3H2), J437_LFUL009041 (A0A8K0K493), J437_LFUL009040 (A0A8K0K525), J437_LFUL009797 (A0A8K0K851), J437_LFUL009872 (A0A8K0K883), J437_LFUL009796 (A0A8K0K9D2), J437_LFUL010229 (A0A8K0KAM5), J437_LFUL011830 (A0A8K0KBL5), J437_LFUL012384 (A0A8K0KBY3), J437_LFUL012889 (A0A8K0KCA4), J437_LFUL008619 (A0A8K0KCI3), J437_LFUL012890 (A0A8K0KCT1), J437_LFUL012888 (A0A8K0KDW5), J437_LFUL011675 (A0A8K0KE08), J437_LFUL014122 (A0A8K0KF02), J437_LFUL013164 (A0A8K0KFQ7), J437_LFUL013409 (A0A8K0KGS7), J437_LFUL006515 (A0A8K0KIG1), J437_LFUL015412 (A0A8K0KIR6), J437_LFUL009236 (A0A8K0KIX5), J437_LFUL015405 (A0A8K0KJ80), J437_LFUL015413 (A0A8K0KJK1), J437_LFUL015191 (A0A8K0KJP9), J437_LFUL015415 (A0A8K0KK28), J437_LFUL017224 (A0A8K0KKD5), J437_LFUL006513 (A0A8K0KL54), J437_LFUL017261 (A0A8K0KPR0), J437_LFUL018299 (A0A8K0KRS6), J437_LFUL004078 (A0A8K0NVW7), J437_LFUL018149 (A0A8K0NY43), J437_LFUL018148 (A0A8K0NYE2), J437_LFUL013244 (A0A8K0NYT2), J437_LFUL000671 (A0A8K0NZ99), J437_LFUL000672 (A0A8K0NZL2), J437_LFUL000099 (A0A8K0P037), J437_LFUL008231 (A0A8K0P0D3), J437_LFUL000078 (A0A8K0P0E9), J437_LFUL009675 (A0A8K0P142), J437_LFUL009894 (A0A8K0P146), J437_LFUL000079 (A0A8K0P1W8), J437_LFUL008618 (A0A8K0P3L0), J437_LFUL011127 (A0A8K0P3S3), J437_LFUL015408 (A0A8K0P4W3), J437_LFUL011128 (A0A8K0P554), J437_LFUL015406 (A0A8K0P8K8), J437_LFUL018453 (A0A8K0P948), J437_LFUL017168 (A0A8K0P994), J437_LFUL016725 (A0A8K0P995), J437_LFUL015407 (A0A8K0P9Y9)
